Peptidoglycan biosynthesis in Microbacterium pygmaeum

Class: Cell wall biogenesis. Proteins placed by automatic annotation (unreviewed entries).

Member: D-alanine--D-alanine ligase (EC 6.3.2.4). Genes: ddl (SAMN04489810_2253, A0A1G8A3B2)
  2 D-alanine + ATP = D-alanyl-D-alanine + ADP + phosphate + H(+) [RHEA:11224]
Member: UDP-N-acetylmuramate dehydrogenase (EC 1.3.1.98). Genes: murB (SAMN04489810_1493, A0A1G7XPS1)
  UDP-N-acetyl-alpha-D-muramate + NADP(+) = UDP-N-acetyl-3-O-(1-carboxyvinyl)-alpha-D-glucosamine + NADPH + H(+) [RHEA:12248]
Member: glutamate racemase (EC 5.1.1.3). Genes: murI (SAMN04489810_2094, A0A1G7ZLS9)
  L-glutamate = D-glutamate [RHEA:12813]
Member: UDP-N-acetylmuramoyl-L-alanine--D-glutamate ligase (EC 6.3.2.9). Genes: murD (SAMN04489810_2788, A0A1G8BDU7)
  UDP-N-acetyl-alpha-D-muramoyl-L-alanine + D-glutamate + ATP = UDP-N-acetyl-alpha-D-muramoyl-L-alanyl-D-glutamate + ADP + phosphate + H(+) [RHEA:16429]
Member: UDP-N-acetylglucosamine 1-carboxyvinyltransferase (EC 2.5.1.7). Genes: murA (SAMN04489810_2250, A0A1G8A2R5)
  phosphoenolpyruvate + UDP-N-acetyl-alpha-D-glucosamine = UDP-N-acetyl-3-O-(1-carboxyvinyl)-alpha-D-glucosamine + phosphate [RHEA:18681]
Member: UDP-N-acetylmuramate--L-alanine ligase (EC 6.3.2.8). Genes: murC (SAMN04489810_2785, A0A1G8BF18)
  UDP-N-acetyl-alpha-D-muramate + L-alanine + ATP = UDP-N-acetyl-alpha-D-muramoyl-L-alanine + ADP + phosphate + H(+) [RHEA:23372]
Member: UDP-N-acetylmuramoyl-tripeptide--D-alanyl-D-alanine ligase (EC 6.3.2.10). Genes: murF (SAMN04489810_2790, A0A1G8BEL0)
  D-alanyl-D-alanine + UDP-N-acetyl-alpha-D-muramoyl-L-alanyl-gamma-D-glutamyl-meso-2,6-diaminopimelate + ATP = UDP-N-acetyl-alpha-D-muramoyl-L-alanyl-gamma-D-glutamyl-meso-2,6-diaminopimeloyl-D-alanyl-D-alanine + ADP + phosphate + H(+) [RHEA:28374]
Member: phospho-N-acetylmuramoyl-pentapeptide-transferase (EC 2.7.8.13). Genes: mraY (SAMN04489810_2789, A0A1G8BDX9)
  UDP-N-acetyl-alpha-D-muramoyl-L-alanyl-gamma-D-glutamyl-meso-2,6-diaminopimeloyl-D-alanyl-D-alanine + di-trans,octa-cis-undecaprenyl phosphate = di-trans,octa-cis-undecaprenyl diphospho-N-acetyl-alpha-D-muramoyl-L-alanyl-D-glutamyl-meso-2,6-diaminopimeloyl-D-alanyl-D-alanine + UMP [RHEA:28386]
Member: undecaprenyldiphospho-muramoylpentapeptide beta-N-acetylglucosaminyltransferase (EC 2.4.1.227). Genes: murG (SAMN04489810_2786, A0A1G8BDH8)
  di-trans,octa-cis-undecaprenyl diphospho-N-acetyl-alpha-D-muramoyl-L-alanyl-D-glutamyl-meso-2,6-diaminopimeloyl-D-alanyl-D-alanine + UDP-N-acetyl-alpha-D-glucosamine = di-trans,octa-cis-undecaprenyl diphospho-[N-acetyl-alpha-D-glucosaminyl-(1->4)]-N-acetyl-alpha-D-muramoyl-L-alanyl-D-glutamyl-meso-2,6-diaminopimeloyl-D-alanyl-D-alanine + UDP + H(+) [RHEA:31227]
Other members. Genes: SAMN04489810_2825 (A0A1G8BJ76), SAMN04489810_3002 (A0A1G8C9A3), SAMN04489810_3271 (A0A1G8D744)
